Clusters of the STRING functional association network
Organism: Papaver somniferum

Mixed, incl. Histone H4-R3 methylation, and Paraneoplastic encephalomyelitis antigen: C5167_019956, C5167_024687, C5167_033558, C5167_050098, C5167_050436, C5167_002034, C5167_001802, C5167_002694, C5167_043873, C5167_046984
Mixed, incl. Sulfur carrier ThiS/MoaD-like, and tRNA uridine(34) hydroxylase, N-terminal: C5167_024687, C5167_033558, C5167_050098, C5167_050436, C5167_002694
Glycine betaine transport, and Phagocytosis: C5167_017370, C5167_017529, C5167_017806, C5167_012348, C5167_012341, C5167_025639, C5167_025631, C5167_032921, C5167_049161, C5167_047476
Glycine betaine transport, and Cytochrome b5-like Heme/Steroid binding domain: C5167_017806, C5167_025639, C5167_025631, C5167_032921, C5167_049161
Mixed, incl. Putative transcription factor GTE, bromodomain, and Homeobox-DDT domain protein RLT1/2: C5167_037985, C5167_039382, C5167_020395, C5167_024390, C5167_008934, C5167_009145
Mixed, incl. Pirin, and HIRAN domain: C5167_038648, C5167_039075, C5167_017550, C5167_018660, C5167_019810, C5167_019780, C5167_012014, C5167_012371, C5167_012659, C5167_015123, C5167_022100, C5167_021912, C5167_022672, C5167_023800, C5167_009503, C5167_035008, C5167_035424, C5167_000825, C5167_045205, C5167_047486
Mixed, incl. Pirin, and HIRAN domain: C5167_038648, C5167_039075, C5167_017550, C5167_019810, C5167_012371, C5167_015123, C5167_022100, C5167_021912, C5167_022672, C5167_009503, C5167_035008, C5167_035424
HIRAN domain, and CULT domain: C5167_038648, C5167_019810, C5167_022100, C5167_021912, C5167_009503
Phloem protein 2, and HAT (Half-A-TPR) repeat: C5167_012014, C5167_012659, C5167_023800, C5167_000825, C5167_045205
Mixed, incl. 2-oxoglutarate-dependent dioxygenase activity, and Cell wall beta-glucan biosynthetic process: C5167_036636, C5167_037939, C5167_039183, C5167_037904, C5167_039636, C5167_040621, C5167_016954, C5167_017635, C5167_019316, C5167_012331, C5167_020631, C5167_012120, C5167_013710, C5167_013689, C5167_012984, C5167_015456, C5167_015498, C5167_006636, C5167_006679, C5167_005782, C5167_021785, C5167_021782, C5167_021787, C5167_022372, C5167_022607, C5167_022780, C5167_024111, C5167_025887, C5167_025608, C5167_009251, C5167_008898, C5167_008473, C5167_010450, C5167_010481, C5167_011283, C5167_011500, C5167_031979, C5167_032603, C5167_035217, C5167_034442, C5167_034355, C5167_035260, C5167_034908, C5167_048952, C5167_050862, C5167_001543, C5167_042247, C5167_043209, C5167_043563, C5167_043402, C5167_045913, C5167_047224
Mixed, incl. Ion channel CASTOR/POLLUX/SYM8-like, and Cupin-like domain 8: C5167_036636, C5167_037939, C5167_039636, C5167_040621, C5167_016954, C5167_017635, C5167_019316, C5167_012331, C5167_012120, C5167_013689, C5167_012984, C5167_015498, C5167_006636, C5167_021787, C5167_022372, C5167_022607, C5167_025887, C5167_025608, C5167_008898, C5167_008473, C5167_010481, C5167_011283, C5167_011500, C5167_032603, C5167_035217, C5167_034442, C5167_034355, C5167_035260, C5167_034908, C5167_048952, C5167_050862, C5167_001543, C5167_042247, C5167_043209, C5167_043563, C5167_045913, C5167_047224
Mixed, incl. Ion channel CASTOR/POLLUX/SYM8-like, and Cupin-like domain 8: C5167_039636, C5167_040621, C5167_019316, C5167_012120, C5167_013689, C5167_012984, C5167_015498, C5167_006636, C5167_021787, C5167_022372, C5167_025887, C5167_011283, C5167_035217, C5167_034442, C5167_034355, C5167_035260, C5167_034908, C5167_048952, C5167_050862, C5167_001543, C5167_042247, C5167_043209, C5167_043563, C5167_045913
Mixed, incl. Ion channel CASTOR/POLLUX/SYM8-like, and F-box protein At5g50450/At1g67340-like: C5167_039636, C5167_040621, C5167_019316, C5167_013689, C5167_012984, C5167_015498, C5167_006636, C5167_021787, C5167_022372, C5167_025887, C5167_011283, C5167_035217, C5167_034355, C5167_034908, C5167_048952, C5167_050862, C5167_042247, C5167_043209, C5167_043563
Ion channel CASTOR/POLLUX/SYM8-like, and F-box protein At5g50450/At1g67340-like: C5167_040621, C5167_019316, C5167_013689, C5167_006636, C5167_021787, C5167_022372, C5167_025887, C5167_048952, C5167_050862, C5167_043209
F-box protein At5g50450/At1g67340-like, and RF2-like transcription factor, bZIP domain: C5167_040621, C5167_013689, C5167_021787, C5167_022372, C5167_025887
Cupin-like domain 8, and JmjC domain-containing: C5167_039636, C5167_015498, C5167_011283, C5167_035217, C5167_034355, C5167_042247
Mixed, incl. RING domain-containing protein NIP1/2-like, and Eukaryotic translation initiation factor 2D, SUI1 domain: C5167_036636, C5167_037939, C5167_016954, C5167_017635, C5167_012331, C5167_022607, C5167_025608, C5167_008473, C5167_010481, C5167_011500, C5167_032603, C5167_047224
Mixed, incl. Sigma-54 interaction domain, ATP-binding site 1, and RING domain-containing protein NIP1/2-like: C5167_036636, C5167_037939, C5167_017635, C5167_008473, C5167_010481, C5167_011500, C5167_047224
Cell wall beta-glucan biosynthetic process, and Histone H3-K36 trimethylation: C5167_039183, C5167_020631, C5167_006679, C5167_005782, C5167_021785, C5167_021782, C5167_022780, C5167_024111, C5167_009251, C5167_031979, C5167_043402
Histone H3-K36 trimethylation, and Wound healing: C5167_039183, C5167_020631, C5167_024111, C5167_009251, C5167_031979, C5167_043402
Mostly uncharacterized, incl. AT-hook motif nuclear-localized protein 15-29, and VASCULAR-RELATED UNKNOWN PROTEIN: C5167_037899, C5167_037818, C5167_038750, C5167_039371, C5167_038533, C5167_039224, C5167_039232, C5167_040902, C5167_016843, C5167_018211, C5167_016877, C5167_017632, C5167_019236, C5167_018390, C5167_020358, C5167_020393, C5167_020714, C5167_013902, C5167_013345, C5167_013661, C5167_014401, C5167_013685, C5167_014001, C5167_015121, C5167_004571, C5167_015740, C5167_021685, C5167_022595, C5167_023204, C5167_024621, C5167_008195, C5167_009286, C5167_008963, C5167_010746, C5167_011136, C5167_033277, C5167_034925, C5167_048127, C5167_048366, C5167_051124, C5167_051122, C5167_001787, C5167_000123, C5167_002978, C5167_042900, C5167_042549, C5167_046954, C5167_047818, C5167_047089
Mostly uncharacterized, incl. Domain of unknown function DUF547, and Domain of unknown function DUF255: C5167_037899, C5167_037818, C5167_038533, C5167_039224, C5167_016843, C5167_018211, C5167_016877, C5167_017632, C5167_018390, C5167_020358, C5167_020393, C5167_020714, C5167_013902, C5167_013345, C5167_013661, C5167_014401, C5167_013685, C5167_014001, C5167_015121, C5167_004571, C5167_015740, C5167_021685, C5167_022595, C5167_023204, C5167_024621, C5167_008195, C5167_008963, C5167_010746, C5167_033277, C5167_034925, C5167_048127, C5167_048366, C5167_051124, C5167_051122, C5167_001787, C5167_000123, C5167_042900, C5167_046954, C5167_047818, C5167_047089
Mostly uncharacterized, incl. Domain of unknown function DUF547, and Domain of unknown function DUF255: C5167_037899, C5167_037818, C5167_038533, C5167_039224, C5167_016843, C5167_018211, C5167_016877, C5167_017632, C5167_018390, C5167_020358, C5167_020393, C5167_020714, C5167_013902, C5167_013345, C5167_013661, C5167_014401, C5167_013685, C5167_014001, C5167_015121, C5167_015740, C5167_021685, C5167_022595, C5167_023204, C5167_024621, C5167_008195, C5167_008963, C5167_010746, C5167_033277, C5167_034925, C5167_048127, C5167_048366, C5167_001787, C5167_046954, C5167_047818, C5167_047089
Mostly uncharacterized, incl. Domain of unknown function DUF547, and E3 ubiquitin-protein ligase BOI-like: C5167_037899, C5167_037818, C5167_038533, C5167_039224, C5167_016843, C5167_018211, C5167_016877, C5167_017632, C5167_018390, C5167_020393, C5167_013345, C5167_013661, C5167_013685, C5167_014001, C5167_015121, C5167_015740, C5167_021685, C5167_022595, C5167_023204, C5167_024621, C5167_008195, C5167_008963, C5167_010746, C5167_033277, C5167_034925, C5167_048127, C5167_001787, C5167_046954, C5167_047818, C5167_047089
Mixed, incl. Domain of unknown function DUF547, and E3 ubiquitin-protein ligase BOI-like: C5167_037899, C5167_037818, C5167_038533, C5167_016877, C5167_017632, C5167_018390, C5167_020393, C5167_013345, C5167_013661, C5167_013685, C5167_014001, C5167_015121, C5167_015740, C5167_021685, C5167_022595, C5167_024621, C5167_008963, C5167_010746, C5167_034925, C5167_001787, C5167_046954, C5167_047089
Mixed, incl. Domain of unknown function DUF547, and Phospholipid homeostasis: C5167_037899, C5167_038533, C5167_017632, C5167_020393, C5167_013345, C5167_013685, C5167_014001, C5167_015121, C5167_015740, C5167_022595, C5167_008963, C5167_010746, C5167_034925, C5167_001787, C5167_047089
Mixed, incl. Cyclin, C-terminal domain, and Double-stranded RNA binding motif: C5167_020393, C5167_013685, C5167_034925, C5167_001787, C5167_047089
Mixed, incl. Phospholipid homeostasis, and GPCR, family 3: C5167_037899, C5167_013345, C5167_014001, C5167_022595, C5167_010746
Mixed, incl. Respiratory burst, and Phosphatidylinositol-specific phospholipase C, X domain: C5167_037818, C5167_016877, C5167_018390, C5167_013661, C5167_021685, C5167_024621, C5167_046954
Domain of unknown function DUF255, and Tetratricopeptide repeat: C5167_020358, C5167_020714, C5167_013902, C5167_014401, C5167_048366
Acyl-coenzyme A thioesterase 13, and Small auxin-up RNA: C5167_004571, C5167_051124, C5167_051122, C5167_000123, C5167_042900
VASCULAR-RELATED UNKNOWN PROTEIN, and AT-hook motif nuclear-localized protein 15-29: C5167_038750, C5167_039232, C5167_019236, C5167_009286, C5167_011136
Mixed, incl. DNA topoisomerase type II (double strand cut, ATP-hydrolyzing) complex, and Protein of unknown function DUF604: C5167_036653, C5167_038509, C5167_038701, C5167_039544, C5167_013803, C5167_013981, C5167_015620, C5167_004821, C5167_024463, C5167_025751, C5167_008973, C5167_008739, C5167_010738, C5167_011098, C5167_033583, C5167_032878, C5167_033702, C5167_033949, C5167_034659, C5167_034939, C5167_035412, C5167_048158, C5167_051009, C5167_050547, C5167_000330, C5167_001356, C5167_001133, C5167_001249, C5167_047286, C5167_046336, C5167_047370, C5167_047285, C5167_047374
Mixed, incl. Protein of unknown function DUF3082, and Protein of unknown function DUF604: C5167_036653, C5167_038509, C5167_039544, C5167_013981, C5167_004821, C5167_024463, C5167_025751, C5167_008973, C5167_008739, C5167_010738, C5167_033583, C5167_033702, C5167_034939, C5167_035412, C5167_000330, C5167_001356, C5167_001133, C5167_001249
Mixed, incl. Domain of unknown function DUF547, and Tify domain binding domain: C5167_038509, C5167_004821, C5167_024463, C5167_025751, C5167_010738, C5167_033583, C5167_033702, C5167_000330, C5167_001133, C5167_001249
Mixed, incl. SNARE associated Golgi protein, and Protein of unknown function DUF604: C5167_038509, C5167_024463, C5167_025751, C5167_033583, C5167_000330
Mixed, incl. DNA-binding protein BIN4, and Protein canopy homolog: C5167_038701, C5167_013803, C5167_015620, C5167_011098, C5167_032878, C5167_033949, C5167_034659, C5167_048158, C5167_051009, C5167_050547, C5167_047286, C5167_046336, C5167_047370, C5167_047285, C5167_047374
DNA-binding protein BIN4, and DNA-binding protein RHL1: C5167_015620, C5167_033949, C5167_034659, C5167_050547, C5167_047286, C5167_046336, C5167_047374
Mixed, incl. Cyanobacterial aminoacyl-tRNA synthetase, CAAD domain, and Protein CHAPERONE-LIKE PROTEIN OF POR1-like: C5167_037926, C5167_038344, C5167_038544, C5167_039340, C5167_016955, C5167_018287, C5167_018733, C5167_020145, C5167_020625, C5167_020507, C5167_020879, C5167_020987, C5167_012128, C5167_012280, C5167_013650, C5167_013832, C5167_014570, C5167_006337, C5167_023508, C5167_023681, C5167_024627, C5167_009186, C5167_010475, C5167_010921, C5167_033349, C5167_032695, C5167_034226, C5167_048040, C5167_048141, C5167_049435, C5167_049509, C5167_050265, C5167_050676, C5167_050673, C5167_002463, C5167_003744, C5167_043890, C5167_042844, C5167_043318, C5167_043480, C5167_047758
Mixed, incl. Protein CHAPERONE-LIKE PROTEIN OF POR1-like, and Cyanobacterial aminoacyl-tRNA synthetase, CAAD domain: C5167_037926, C5167_038544, C5167_039340, C5167_016955, C5167_018287, C5167_020145, C5167_020625, C5167_020507, C5167_020879, C5167_020987, C5167_012128, C5167_013650, C5167_013832, C5167_014570, C5167_006337, C5167_023508, C5167_023681, C5167_024627, C5167_009186, C5167_010475, C5167_010921, C5167_033349, C5167_034226, C5167_048040, C5167_048141, C5167_049435, C5167_049509, C5167_050265, C5167_050676, C5167_050673, C5167_002463, C5167_003744, C5167_043890, C5167_042844, C5167_047758
